KDO(2)-lipid A biosynthesis in Franconibacter pulveris

Class: Glycolipid biosynthesis. Proteins placed by automatic annotation (unreviewed entries).

Sub-pathway: KDO(2)-lipid A from CMP-3-deoxy-D-manno-octulosonate and lipid IV(A)
Step 3 of 4: Kdo2-lipid IVA acyltransferase (EC 2.3.1.241). Genes: lpxL (ACH50_15090, A0A0J8VND7)
  an alpha-Kdo-(2->4)-alpha-Kdo-(2->6)-lipid IVA + a fatty acyl-[ACP] = an alpha-Kdo-(2->4)-alpha-Kdo-(2->6)-(acyl)-lipid IVA + holo-[ACP] [RHEA:69396]
Step 4 of 4: acyl-Kdo2-lipid IVA acyltransferase (EC 2.3.1.243). Genes: lpxM (ACH50_19905, A0A0J8VIS1)
  an alpha-Kdo-(2->4)-alpha-Kdo-(2->6)-(acyl)-lipid IVA + a fatty acyl-[ACP] = an alpha-Kdo-(2->4)-alpha-Kdo-(2->6)-lipid A + holo-[ACP] [RHEA:69400]

Not placed at a step:
Other members. Genes: acpP (ACH50_14890, A0A0J8VLU2)
